A/V-type ATP synthase in Tissierella Yu-01

Genome GCF_029537395.1 (Tissierellia); 7 of 8 orthologous groups present.

- NtpA, Archaeal/vacuolar-type H+-ATPase catalytic subunit A/Vma1 (COG1155; EC 7.1.2.2): P3962_RS12125 (WP_277719713.1, 587 aa)
  ATP + H2O + 4 H(+)(in) = ADP + phosphate + 5 H(+)(out)
- NtpB, Archaeal/vacuolar-type H+-ATPase subunit B/Vma2 (COG1156; EC 7.1.2.2): P3962_RS12130 (WP_277719714.1, 462 aa)
  ATP + H2O + 4 H(+)(in) = ADP + phosphate + 5 H(+)(out)
- NtpI, Archaeal/vacuolar-type H+-ATPase subunit I/STV1 (COG1269; EC 7.1.2.2): P3962_RS12100 (WP_277719709.1, 648 aa)
  ATP + H2O + 4 H(+)(in) = ADP + phosphate + 5 H(+)(out)
- NtpE, Archaeal/vacuolar-type H+-ATPase subunit E/Vma4 (COG1390; EC 7.1.2.2): P3962_RS12110 (WP_277719710.1, 185 aa)
  ATP + H2O + 4 H(+)(in) = ADP + phosphate + 5 H(+)(out)
- NtpD, Archaeal/vacuolar-type H+-ATPase subunit D/Vma8 (COG1394; EC 7.1.2.2): P3962_RS12135 (WP_277719715.1, 211 aa)
  ATP + H2O + 4 H(+)(in) = ADP + phosphate + 5 H(+)(out)
- NtpF, Archaeal/vacuolar-type H+-ATPase subunit F/Vma7 (COG1436; EC 7.1.2.2): P3962_RS12120 (WP_277719712.1, 102 aa)
  ATP + H2O + 4 H(+)(in) = ADP + phosphate + 5 H(+)(out)
- NtpC, Archaeal/vacuolar-type H+-ATPase subunit C/Vma6 (COG1527; EC 7.1.2.2): P3962_RS12115 (WP_277719711.1, 333 aa)
  ATP + H2O + 4 H(+)(in) = ADP + phosphate + 5 H(+)(out)
Not found in this genome: NtpH (COG2811)
